Organism: Haematococcus lacustris. Proteins placed by automatic annotation (unreviewed entries).

Sub-pathway: IMP from hypoxanthine
Step 1 of 1: hypoxanthine phosphoribosyltransferase (EC 2.4.2.8). Genes: HaLaN_02469 (A0A699YNF0), HaLaN_14892 (A0A699Z7L4), HaLaN_20273 (A0A699ZKG8), HaLaN_26914 (A0A6A0A7D1)
  IMP + diphosphate = hypoxanthine + 5-phospho-alpha-D-ribose 1-diphosphate [RHEA:17973]

Not placed at a step:
Other members. Genes: HaLaN_03923 (A0A699YQ57)

Pathway: IMP biosynthesis via salvage pathway (purine metabolism) in Haematococcus lacustris.
